Folate transport and metabolism - Anaeromyxobacter sp. Fw109-5
KEGG pathway afw04981
Organism: Anaeromyxobacter sp. Fw109-5 (Prokaryotes > Bacteria > Myxococcota > Anaeromyxobacter)
The steps and any description are KEGG's general ones. This genome's genes are matched to them by orthology.
Class: Organismal Systems > Digestive system

## Genes
Anae109_1096: 5-formyltetrahydrofolate cyclo-ligase [K01934; EC 6.3.3.2]
Anae109_2733: Glycine hydroxymethyltransferase [K00600; EC 2.1.2.1]
Anae109_0087: methionine synthase [K00548; EC 2.1.1.13]
Anae109_2040: homocysteine S-methyltransferase [K00548; EC 2.1.1.13]
